# Protein biosynthesis > mRNA quality control > Exon Junction complex (EJC) > peripheral components > component PININ

Organism: Hordeum vulgare
Source: MapMan bin assignment (PLAZA 5.0)

Genes assigned to this bin (1):
- Horvu_MOREX_4H01G038600

Identifier: 17.3.1.2.5
Parent bin: Protein biosynthesis > mRNA quality control > Exon Junction complex (EJC) > peripheral components
